RNA processing > tRNA modification > tRNA editing > uridylation > tRNA dihydrouridine synthase activities
Solanum tuberosum, MapMan bin assignment (Mercator4 v7, UniTato)

Identifier: 15.5.10.3.1
Parent bin: RNA processing > tRNA modification > tRNA editing > uridylation
Child terms with annotated genes: RNA processing > tRNA modification > tRNA editing > uridylation > tRNA dihydrouridine synthase activities > tRNA dihydrouridine synthase (3); RNA processing > tRNA modification > tRNA editing > uridylation > tRNA dihydrouridine synthase activities > tRNA dihydrouridine synthase (1); RNA processing > tRNA modification > tRNA editing > uridylation > tRNA dihydrouridine synthase activities > tRNA dihydrouridine synthase (1); RNA processing > tRNA modification > tRNA editing > uridylation > tRNA dihydrouridine synthase activities > tRNA dihydrouridine synthase (2)

RNA processing > tRNA modification > tRNA editing > uridylation > tRNA dihydrouridine synthase activities > tRNA dihydrouridine synthase (3):
Soltu.DM.01G027290 Soltu.DM.01G027330 Soltu.DM.01G027340

RNA processing > tRNA modification > tRNA editing > uridylation > tRNA dihydrouridine synthase activities > tRNA dihydrouridine synthase (1):
- Soltu.DM.01G050340

RNA processing > tRNA modification > tRNA editing > uridylation > tRNA dihydrouridine synthase activities > tRNA dihydrouridine synthase (1):
Soltu.DM.06G028580

RNA processing > tRNA modification > tRNA editing > uridylation > tRNA dihydrouridine synthase activities > tRNA dihydrouridine synthase (2):
- Soltu.DM.03G005750
- Soltu.DM.02G028320
